Organism: Lachnellula subtilissima. Proteins placed by automatic annotation (unreviewed entries).

Sub-pathway: alpha-D-mannose 1-phosphate from D-fructose 6-phosphate
Step 1 of 2: mannose-6-phosphate isomerase (EC 5.3.1.8). Genes: pmi1 (LSUB1_G007069, A0A8H8RFX5), 103E1.170 (LSUB1_G001502, A0A8H8UCI2)
  D-mannose 6-phosphate = D-fructose 6-phosphate [RHEA:12356]
Step 2 of 2: phosphomannomutase (EC 5.4.2.8). Genes: pmm1 (LSUB1_G004100, A0A8H8U9A3)
  alpha-D-mannose 1-phosphate = D-mannose 6-phosphate [RHEA:11140]

Sub-pathway: GDP-alpha-D-mannose from alpha-D-mannose 1-phosphate (GTP route)
Step 1 of 1: mannose-1-phosphate guanylyltransferase (EC 2.7.7.13). Genes: mpg1 (LSUB1_G005151, A0A8H8RII4)
  alpha-D-mannose 1-phosphate + GTP + H(+) = GDP-alpha-D-mannose + diphosphate [RHEA:15229]

Pathway: GDP-alpha-D-mannose biosynthesis (nucleotide-sugar biosynthesis) in Lachnellula subtilissima.
